# Phenylalanine metabolism - Pseudomonas cimarronensis MAC6
KEGG pathway pcim00360
Organism: Pseudomonas cimarronensis MAC6 (Prokaryotes > Bacteria > other Gammaproteobacteria > Pseudomonadales)
Derived from the reference map by orthology, which does not show that the pathway is active here.
Only part of this genome's gene assignments is listed here.
Class: Metabolism > Amino acid metabolism

Reactions
- Phenylpyruvate <=> L-Phenylalanine. L-Phenylalanine + 2-Oxoglutarate <=> Phenylpyruvate + L-Glutamate (R00694, EC 2.6.1.9). Catalysed by histidinol-phosphate aminotransferase: hisC (ACOCLD_09390), hisC (ACOCLD_18665).
- L-Phenylalanine => 2-Phenylacetamide. L-Phenylalanine + Oxygen <=> 2-Phenylacetamide + CO2 (R00698, EC 1.11.1.21). Catalysed by catalase-peroxidase: katG (ACOCLD_18165).
